Organism: Adlercreutzia equolifaciens subsp. celatus DSM 18785. Proteins placed by automatic annotation (unreviewed entries).

Sub-pathway: menaquinol from 1,4-dihydroxy-2-naphthoate
Step 2 of 2: demethylmenaquinone methyltransferase (EC 2.1.1.163). Genes: menG (DMP10_08170, A0A3N0AS50)
  a 2-demethylmenaquinol + S-adenosyl-L-methionine = a menaquinol + S-adenosyl-L-homocysteine + H(+) [RHEA:42640]

Not placed at a step:
Member: 2-succinyl-5-enolpyruvyl-6-hydroxy-3-cyclohexene-1-carboxylic-acid synthase (EC 2.2.1.9). Genes: menD (DMP10_00190, A0A3N0AYS2)
  isochorismate + 2-oxoglutarate + H(+) = 5-enolpyruvoyl-6-hydroxy-2-succinyl-cyclohex-3-ene-1-carboxylate + CO2 [RHEA:25593]
Member: 1,4-dihydroxy-2-naphthoyl-CoA synthase (EC 4.1.3.36). Genes: menB (DMP10_02515, A0A3N0AX50)
  2-succinylbenzoyl-CoA + H(+) = 1,4-dihydroxy-2-naphthoyl-CoA + H2O [RHEA:26562]
Other members. Genes: DMP10_08435 (A0A3N0ARQ6), DMP10_02510 (A0A3N0AWM6)

Pathway: menaquinone biosynthesis (quinol/quinone metabolism) in Adlercreutzia equolifaciens subsp. celatus DSM 18785.
